Organism: Triticum dicoccoides
Source: MapMan bin assignment (PLAZA 5.0)

Genes assigned to this bin (17):
LOC119285357, TRIDC5AG018080, LOC119325534, LOC119365484, TRIDC2AG044400, LOC119328631, LOC119362135, LOC119318682, TRIDC5BG020940, TRIDC2BG047070, TRIDC7BG022220, LOC119353103, TRIDC2AG062930, TRIDC2BG010840, LOC119336473, LOC119290733, TRIDC2AG007990

MapMan bin: Redox homeostasis > ascorbate-based redox regulation > ascorbate peroxidase (APX)
Identifier: 10.5.1
Parent bin: Redox homeostasis > ascorbate-based redox regulation
